Organism: Geodermatophilus ruber. Proteins placed by automatic annotation (unreviewed entries).

Sub-pathway: 2-hydroxy-3-oxobutyl phosphate from D-ribulose 5-phosphate
Step 1 of 1: 3,4-dihydroxy-2-butanone-4-phosphate synthase (EC 4.1.99.12). Genes: SAMN04488085_102220 (A0A1I4AHS3)
  D-ribulose 5-phosphate = (2S)-2-hydroxy-3-oxobutyl phosphate + formate + H(+) [RHEA:18457]
Step 1 of 1: 3,4-dihydroxy-2-butanone-4-phosphate synthase (EC 4.1.99.12); GTP cyclohydrolase II (EC 3.5.4.25). Genes: ribBA (SAMN04488085_10799, A0A1I4FG28), ribBA (SAMN04488085_110120, A0A1I4HCT7), ribBA (SAMN04488085_11169, A0A1I4HPX0), ribBA (SAMN04488085_11244, A0A1I4I5B0)
  D-ribulose 5-phosphate = (2S)-2-hydroxy-3-oxobutyl phosphate + formate + H(+) [RHEA:18457]
  GTP + 4 H2O = 2,5-diamino-6-hydroxy-4-(5-phosphoribosylamino)-pyrimidine + formate + 2 phosphate + 3 H(+) [RHEA:23704]

Sub-pathway: 5-amino-6-(D-ribitylamino)uracil from GTP
Step 1 of 4: GTP cyclohydrolase II (EC 3.5.4.25). Genes: ribA (SAMN04488085_11357, A0A1I4IMV7)
  GTP + 4 H2O = 2,5-diamino-6-hydroxy-4-(5-phosphoribosylamino)-pyrimidine + formate + 2 phosphate + 3 H(+) [RHEA:23704]
Step 2 of 4: diaminohydroxyphosphoribosylaminopyrimidine deaminase (EC 3.5.4.26); 5-amino-6-(5-phosphoribosylamino)uracil reductase (EC 1.1.1.193). Genes: SAMN04488085_107101 (A0A1I4FD31)
  2,5-diamino-6-hydroxy-4-(5-phosphoribosylamino)-pyrimidine + H2O + H(+) = 5-amino-6-(5-phospho-D-ribosylamino)uracil + NH4(+) [RHEA:21868]
  5-amino-6-(5-phospho-D-ribitylamino)uracil + NADP(+) = 5-amino-6-(5-phospho-D-ribosylamino)uracil + NADPH + H(+) [RHEA:17845]

Sub-pathway: riboflavin from 2-hydroxy-3-oxobutyl phosphate and 5-amino-6-(D-ribitylamino)uracil
Step 1 of 2: 6,7-dimethyl-8-ribityllumazine synthase (EC 2.5.1.78). Genes: ribH (SAMN04488085_10798, A0A1I4FCP4)
  (2S)-2-hydroxy-3-oxobutyl phosphate + 5-amino-6-(D-ribitylamino)uracil = 6,7-dimethyl-8-(1-D-ribityl)lumazine + phosphate + 2 H2O + H(+) [RHEA:26152]

Pathway: riboflavin biosynthesis (cofactor biosynthesis) in Geodermatophilus ruber.
